A KEGG organism pathway
Organism: Nostoc edaphicum (Prokaryotes > Bacteria > Cyanobacteriota > Nostoc)
Derived from the reference map by orthology, which does not show that the pathway is active here.

Reactions:
* L-Alanine <=> D-Alanine (R00401, EC 5.1.1.1). Catalysed by alanine racemase: HUN01_26230.
* D-Alanine => D-Alanyl-D-alanine. ATP + 2 D-Alanine <=> ADP + Orthophosphate + D-Alanyl-D-alanine (R01150, EC 6.3.2.4). Catalysed by D-alanine-D-alanine ligase: HUN01_27810, HUN01_33450.
* D-Glutamine => D-Glutamate. D-Glutamine + H2O <=> D-Glutamate + Ammonia (R01579, EC 3.5.1.2). Catalysed by glutaminase: glsA (HUN01_15175), glsA (HUN01_28685); phosphoribosylformylglycinamidine synthase subunit PurQ / glutaminase: purQ (HUN01_09640).
* D-Glutamate => N-Acetyl-D-glutamate. D-Glutamate + Acetyl-CoA <=> N-Acetyl-D-glutamate + CoA (R13096, EC 2.3.1.-). Catalysed by D-glutamate N-acetyltransferase: HUN01_10310.
* N-Acetyl-D-glutamate <=> N-Acetyl-L-glutamate (R13097, EC 5.1.1.25). Catalysed by L-Ala-D/L-Glu epimerase / N-acetyl-D-glutamate racemase: HUN01_10305.
* L-Glutamate <=> D-Glutamate (R00260, EC 5.1.1.3). Catalysed by glutamate racemase: HUN01_21505.
* LL-2,6-Diaminoheptanedioate <=> meso-2,6-Diaminoheptanedioate (R02735, EC 5.1.1.7). Catalysed by diaminopimelate epimerase: HUN01_19150.
* meso-2,6-Diaminoheptanedioate => L-Lysine. meso-2,6-Diaminoheptanedioate <=> L-Lysine + CO2 (R00451, EC 4.1.1.20). Catalysed by diaminopimelate decarboxylase: lysA (HUN01_18145), HUN01_29945.

This pathway is D-Amino acid metabolism - Nostoc edaphicum.
KEGG pathway ned00470
Class: Metabolism > Metabolism of other amino acids
